Organism: Setaria italica
Source: MapMan bin assignment (PLAZA 5.0)

Genes assigned to this bin (1):
- Seita.7G213500

MapMan bin: Cell cycle organisation > organelle division > plastid division > FtsZ ring placement > MinD-interacting factor (MCD1)
Identifier: 13.6.1.2.2
Parent bin: Cell cycle organisation > organelle division > plastid division > FtsZ ring placement
